DUMP biosynthesis in Roseivivax jejudonensis

Class: Pyrimidine metabolism. Proteins placed by automatic annotation (unreviewed entries).

Sub-pathway: dUMP from dCTP (dUTP route)
Step 2 of 2: dUTP diphosphatase (EC 3.6.1.23). Genes: dut (ROJ8625_00457, A0A1X6Y909)
  dUTP + H2O = dUMP + diphosphate + H(+) [RHEA:10248]
